# Neuroactive ligand signaling - Columba livia (rock pigeon)
KEGG pathway clv04082
Organism: Columba livia (rock pigeon) (Eukaryotes > Animals > Birds > other Neoaves)
Projected from a reference pathway through KEGG orthologs, so not all of it need apply to this organism.
Class: Environmental Information Processing > Signaling molecules and interaction

Interactions and regulation (reference wiring, genes placed by orthology)
  102093509 [GNAQ] activates PLCB2/PLCB4/PLCB1.
  PLCB2/PLCB4/PLCB1 is linked to PRKCA via Diacylglycerol.
  L-Glutamate is linked to GRM1/GRM5 (relation type not given).
  GRM1/GRM5 activates 102093509 [GNAQ].

Genes
  GRM1 (102091439): metabotropic glutamate receptor 1 isoform X1 [K04603]
  GRM5 (102093525): metabotropic glutamate receptor 5 isoform X1 [K04604]
  102093509: guanine nucleotide-binding protein G(q) subunit alpha [K04634]
  PLCB2 (102096635): 1-phosphatidylinositol 4,5-bisphosphate phosphodiesterase beta-2 isoform X1 [K05858; EC 3.1.4.11]
  PLCB4 (102097554): 1-phosphatidylinositol 4,5-bisphosphate phosphodiesterase beta-4 isoform X3 [K05858; EC 3.1.4.11]
  PLCB1 (102098150): 1-phosphatidylinositol 4,5-bisphosphate phosphodiesterase beta-1 isoform X1 [K05858; EC 3.1.4.11]
  PRKCA (102084059): protein kinase [K02677; EC 2.7.11.13]
